A KEGG organism pathway
Organism: Methanosarcina barkeri MS (Prokaryotes > Archaea > Methanobacteriota > Methanosarcina)
Projected from a reference pathway through KEGG orthologs, so not all of it need apply to this organism.

Reactions:
* beta-Alanine <=> 3-Oxopropanoate. beta-Alanine + 2-Oxoglutarate <=> 3-Oxopropanoate + L-Glutamate (R00908, EC 2.6.1.19). Catalysed by 4-aminobutyrate aminotransferase: MSBRM_1237.
* beta-Alanine => D-4'-Phosphopantothenate. ATP + (R)-4-Phosphopantoate + beta-Alanine <=> AMP + Diphosphate + D-4'-Phosphopantothenate (R09379, EC 6.3.2.36). Catalysed by 4-phosphopantoate---beta-alanine ligase: MSBRM_1907.
* L-Aspartate => beta-Alanine. L-Aspartate <=> beta-Alanine + CO2 (R00489, EC 4.1.1.11, 4.1.1.15). Catalysed by glutamate decarboxylase: MSBRM_1329; tyrosine decarboxylase / aspartate 1-decarboxylase: MSBRM_3518.

Name of this pathway: beta-Alanine metabolism - Methanosarcina barkeri MS
KEGG pathway mby00410
Class: Metabolism > Metabolism of other amino acids
